One subsystem of AGORA2 Escherichia coli ERR1203920, a genome-scale metabolic model of Escherichia coli ERR1203920, version 2.01: 4 reactions and 3 genes.

- Dimethylallyl diphosphate + Isopentenyl diphosphate → Geranyl diphosphate + Diphosphate in the cytosol. Dimethylallyltranstransferase (EC 2.5.1.1), encoded by ERR1203920.contigs.RAST.CDS.2141 and unknown genes and ERR1203920.contigs.RAST.CDS.4430.
- Geranyl diphosphate + Isopentenyl diphosphate → Farnesyl diphosphate + Diphosphate in the cytosol. Geranyltranstransferase (EC 2.5.1.10), encoded by unknown genes and ERR1203920.contigs.RAST.CDS.2141 and ERR1203920.contigs.RAST.CDS.4430.
- Farnesyl diphosphate + Isopentenyl diphosphate → 2-trans,6-trans,10-trans-geranylgeranyl diphosphate(3-) + Diphosphate in the cytosol. Farnesyltranstransferase (EC 2.5.1.29), encoded by ERR1203920.contigs.RAST.CDS.2141.
- Farnesyl diphosphate + Isopentenyl diphosphate → Diphosphate + trans,trans,cis-Geranylgeranyl diphosphate in the cytosol. Farnesyltranstransferase (Trans, Trans, Cis-Geranylgeranyl Diphosphate-Generating) (EC 2.5.1.-), encoded by ERR1203920.contigs.RAST.CDS.2821.

Genes: ERR1203920.contigs.RAST.CDS.2141, ERR1203920.contigs.RAST.CDS.4430, ERR1203920.contigs.RAST.CDS.2821

Subsystem: Cholesterol metabolism